# Cell division > plastid division > thylakoid organisation > thylakoid biogenesis factor (CPSFL1)

Organism: Physcomitrium patens
Source: MapMan bin assignment (MapMan store resource 542)

Genes assigned to this bin (1):
- pp3c16_21460v3.1

Identifier: 13.5.3.6
Parent bin: Cell division > plastid division > thylakoid organisation
